Carbapenem biosynthesis - Candidatus Planktophila lacus
KEGG pathway plan00332
Organism: Candidatus Planktophila lacus (Prokaryotes > Bacteria > Actinomycetota > Planktophila)
Derived from the reference map by orthology, which does not show that the pathway is active here.
Class: Metabolism > Biosynthesis of other secondary metabolites

Carbapenems are broad-spectrum beta-lactam antibiotics, which are often considered as the antibiotics of last resort. A naturally occurring carbapenem, thienamycin, was first discovered in Streptomyces cattleya. This diagram shows how a simple carbapenem, carbapenem-3-carboxylate, is synthesized from malonyl-CoA and pyrroline-5-carboxylate. For structurally complex carbapenems, such as thienamycin, olivanic acid, epi-thienamycin and carbapenems of the OA-6129 group, uncertainty remains about the mechanism and timing for the inversion of the C-5 carbapenam bridgehead, the desaturation of the C-2/C-3 bond and the attachment of the C-2 and C-6 side chains.

## Reactions
L-Glutamate => L-Glutamyl 5-phosphate. ATP + L-Glutamate <=> ADP + L-Glutamyl 5-phosphate (R00239, EC 2.7.2.11). Catalysed by glutamate 5-kinase: A1s21148_04840.
L-Glutamyl 5-phosphate => L-Glutamate 5-semialdehyde. L-Glutamate 5-semialdehyde + Orthophosphate + NADP+ <=> L-Glutamyl 5-phosphate + NADPH + H+ (R03313, EC 1.2.1.41). Catalysed by glutamate-5-semialdehyde dehydrogenase: A1s21148_04835.
